Lipoic acid metabolism - Hyalella azteca
KEGG pathway hazt00785
Organism: Hyalella azteca (Eukaryotes > Animals > other Arthropods > Crustaceans)
The steps and any description are KEGG's general ones. This genome's genes are matched to them by orthology.
Class: Metabolism > Metabolism of cofactors and vitamins

Pyruvate oxidation, pyruvate => acetyl-CoA (module M00307, complete in this genome):
1. Pyruvate + Thiamin diphosphate => 2-(alpha-Hydroxyethyl)thiamine diphosphate. Pyruvate + Thiamin diphosphate <=> 2-(alpha-Hydroxyethyl)thiamine diphosphate + CO2 (R00014, EC 1.2.4.1). Catalysed by pyruvate dehydrogenase E1 component subunit alpha: 108664603; pyruvate dehydrogenase E1 component subunit beta: Pdhb (108674665).
2. 2-(alpha-Hydroxyethyl)thiamine diphosphate + Enzyme N6-(lipoyl)lysine <=> [Dihydrolipoyllysine-residue acetyltransferase] S-acetyldihydrolipoyllysine + Thiamin diphosphate (R03270, EC 1.2.4.1). Catalysed by pyruvate dehydrogenase E1 component subunit alpha: 108664603; pyruvate dehydrogenase E1 component subunit beta: Pdhb.
3. [Dihydrolipoyllysine-residue acetyltransferase] S-acetyldihydrolipoyllysine => Acetyl-CoA + Enzyme N6-(dihydrolipoyl)lysine. Acetyl-CoA + Enzyme N6-(dihydrolipoyl)lysine <=> CoA + [Dihydrolipoyllysine-residue acetyltransferase] S-acetyldihydrolipoyllysine (R02569, EC 2.3.1.12). Catalysed by pyruvate dehydrogenase E2 component (dihydrolipoyllysine-residue acetyltransferase): muc (108672697).
- Alternative to steps 1-3: Pyruvate => Acetyl-CoA. Pyruvate + CoA + NAD+ <=> Acetyl-CoA + CO2 + NADH + H+ (R00209, EC 1.2.1.104). Catalysed by pyruvate dehydrogenase E1 component subunit alpha: 108664603; pyruvate dehydrogenase E1 component subunit beta: Pdhb; dihydrolipoyl dehydrogenase: 108673494; pyruvate dehydrogenase E2 component (dihydrolipoyllysine-residue acetyltransferase): muc.
4. Enzyme N6-(dihydrolipoyl)lysine <=> Enzyme N6-(lipoyl)lysine. Enzyme N6-(dihydrolipoyl)lysine + NAD+ <=> Enzyme N6-(lipoyl)lysine + NADH + H+ (R07618, EC 1.8.1.4). Catalysed by dihydrolipoyl dehydrogenase: 108673494.

Glycine cleavage system (module M00621, complete in this genome):
1. Glycine + Lipoylprotein <=> [Protein]-S8-aminomethyldihydrolipoyllysine + CO2 (R03425, EC 1.4.4.2). Catalysed by glycine cleavage system P protein (glycine dehydrogenase): 108674978.
2. [Protein]-S8-aminomethyldihydrolipoyllysine + Tetrahydrofolate <=> Dihydrolipoylprotein + 5,10-Methylenetetrahydrofolate + Ammonia (R04125, EC 2.1.2.10). Catalysed by glycine cleavage system T protein (aminomethyltransferase): 108681857.
3. Dihydrolipoylprotein <=> Lipoylprotein. Dihydrolipoylprotein + NAD+ <=> Lipoylprotein + NADH + H+ (R03815, EC 1.8.1.4). Catalysed by dihydrolipoyl dehydrogenase: 108673494.
4. From the substrate of step 2: Glycine + Tetrahydrofolate => Ammonia + 5,10-Methylenetetrahydrofolate. Glycine + Tetrahydrofolate + NAD+ <=> 5,10-Methylenetetrahydrofolate + Ammonia + CO2 + NADH + H+ (R01221, EC 1.4.1.27). Catalysed by glycine cleavage system P protein (glycine dehydrogenase): 108674978; dihydrolipoyl dehydrogenase: 108673494; glycine cleavage system T protein (aminomethyltransferase): 108681857; glycine cleavage system H protein: ppl (108679052).

Lipoic acid biosynthesis, animals and bacteria, octanoyl-ACP => dihydrolipoyl-H => dihydrolipoyl-E2 (module M00883, complete in this genome):
1. Octanoyl-[acp] => [Glycine cleavage system H]-N6-octanoyl-L-lysine. Octanoyl-[acp] + Glycine cleavage system H <=> [Glycine cleavage system H]-N6-octanoyl-L-lysine + Acyl-carrier protein (R12428, EC 2.3.1.181). Catalysed by lipoyl(octanoyl) transferase 2: Lipt2 (108680610).
2. [Glycine cleavage system H]-N6-octanoyl-L-lysine => Dihydrolipoylprotein. [Glycine cleavage system H]-N6-octanoyl-L-lysine + [Fe-S] cluster scaffold protein carrying a [4Fe-4S]2+ cluster + 2 S-Adenosyl-L-methionine + 2 Reduced [2Fe-2S] ferredoxin + 8 H+ <=> Dihydrolipoylprotein + [Fe-S] cluster scaffold protein + 2 Hydrogen sulfide + 4 Fe2+ + 2 L-Methionine + 2 5'-Deoxyadenosine + 2 Oxidized [2Fe-2S] ferredoxin (R12424, EC 2.8.1.8). Catalysed by lipoyl synthase: Las (108668133).
3. Dihydrolipoylprotein => Enzyme N6-(dihydrolipoyl)lysine. Dihydrolipoylprotein + Lipoyl-carrier protein E2 <=> Glycine cleavage system H + Enzyme N6-(dihydrolipoyl)lysine (R12432, EC 2.3.1.204). Catalysed by lipoyltransferase 1: Lipt1 (108677109).

Lipoic acid biosynthesis, plants and bacteria, octanoyl-ACP => dihydrolipoyl-E2/H (module M00881, partly present):
1. Octanoyl-[acp] => [Lipoyl-carrier protein E2]-N6-octanoyl-L-lysine. Octanoyl-[acp] + Lipoyl-carrier protein E2 <=> [Lipoyl-carrier protein E2]-N6-octanoyl-L-lysine + Acyl-carrier protein (R12427, EC 2.3.1.181). Catalysed by lipoyltransferase 1: Lipt1.
2. [Lipoyl-carrier protein E2]-N6-octanoyl-L-lysine => Enzyme N6-(dihydrolipoyl)lysine. [Lipoyl-carrier protein E2]-N6-octanoyl-L-lysine + [Fe-S] cluster scaffold protein carrying a [4Fe-4S]2+ cluster + 2 S-Adenosyl-L-methionine + 2 Reduced [2Fe-2S] ferredoxin + 8 H+ <=> Enzyme N6-(dihydrolipoyl)lysine + [Fe-S] cluster scaffold protein + 2 Hydrogen sulfide + 4 Fe2+ + 2 L-Methionine + 2 5'-Deoxyadenosine + 2 Oxidized [2Fe-2S] ferredoxin (R12423, EC 2.8.1.8). Catalysed by lipoyl synthase: Las.
3. From the substrate of step 1: Octanoyl-[acp] => [Glycine cleavage system H]-N6-octanoyl-L-lysine. Reaction R12428 (Lipt2), as in step 1 of module M00883.
4. [Glycine cleavage system H]-N6-octanoyl-L-lysine => Dihydrolipoylprotein. Reaction R12424 (Las), as in step 2 of module M00883.

Further reactions:
- Links Enzyme N6-(dihydrolipoyl)lysine + 2-Methylpropanoyl-CoA and [Dihydrolipoyllysine-residue (2-methylpropanoyl)transferase] S-(2-methylpropanoyl)dihydrolipoyllysine. 2-Methylpropanoyl-CoA + Enzyme N6-(dihydrolipoyl)lysine <=> CoA + [Dihydrolipoyllysine-residue (2-methylpropanoyl)transferase] S-(2-methylpropanoyl)dihydrolipoyllysine (R02662, EC 2.3.1.168). Catalysed by 2-oxoisovalerate dehydrogenase E2 component (dihydrolipoyl transacylase): Dbct (108675146).
- Links Enzyme N6-(dihydrolipoyl)lysine + (S)-2-Methylbutanoyl-CoA and [Dihydrolipoyllysine-residue (2-methylpropanoyl)transferase] S-(2-methylbutanoyl)dihydrolipoyllysine. (S)-2-Methylbutanoyl-CoA + Enzyme N6-(dihydrolipoyl)lysine <=> CoA + [Dihydrolipoyllysine-residue (2-methylpropanoyl)transferase] S-(2-methylbutanoyl)dihydrolipoyllysine (R03174, EC 2.3.1.168). Catalysed by 2-oxoisovalerate dehydrogenase E2 component (dihydrolipoyl transacylase): Dbct.
- Links Enzyme N6-(dihydrolipoyl)lysine + 3-Methylbutanoyl-CoA and [Dihydrolipoyllysine-residue (2-methylpropanoyl)transferase] S-(3-methylbutanoyl)dihydrolipoyllysine. 3-Methylbutanoyl-CoA + Enzyme N6-(dihydrolipoyl)lysine <=> CoA + [Dihydrolipoyllysine-residue (2-methylpropanoyl)transferase] S-(3-methylbutanoyl)dihydrolipoyllysine (R04097, EC 2.3.1.168). Catalysed by 2-oxoisovalerate dehydrogenase E2 component (dihydrolipoyl transacylase): Dbct.
- 2-Oxoglutarate + Thiamin diphosphate => 3-Carboxy-1-hydroxypropyl-ThPP. 2-Oxoglutarate + Thiamin diphosphate <=> 3-Carboxy-1-hydroxypropyl-ThPP + CO2 (R00621, EC 1.2.4.2). Catalysed by 2-oxoglutarate dehydrogenase E1 component: 108680390.
- 3-Carboxy-1-hydroxypropyl-ThPP + Enzyme N6-(lipoyl)lysine <=> [Dihydrolipoyllysine-residue succinyltransferase] S-succinyldihydrolipoyllysine + Thiamin diphosphate (R03316, EC 1.2.4.2). Catalysed by 2-oxoglutarate dehydrogenase E1 component: 108680390.
- Links Thiamin diphosphate + 3-Methyl-2-oxobutanoic acid and 2-Methyl-1-hydroxypropyl-ThPP. 3-Methyl-2-oxobutanoic acid + Thiamin diphosphate <=> 2-Methyl-1-hydroxypropyl-ThPP + CO2 (R07599, EC 1.2.4.4). Catalysed by 2-oxoisovalerate dehydrogenase E1 component subunit alpha: BckdhA (108673203); 2-oxoisovalerate dehydrogenase E1 component subunit beta: BckdhB (108680406).
- Links 2-Methyl-1-hydroxypropyl-ThPP + Enzyme N6-(lipoyl)lysine and Thiamin diphosphate + [Dihydrolipoyllysine-residue (2-methylpropanoyl)transferase] S-(2-methylpropanoyl)dihydrolipoyllysine. 2-Methyl-1-hydroxypropyl-ThPP + Enzyme N6-(lipoyl)lysine <=> [Dihydrolipoyllysine-residue (2-methylpropanoyl)transferase] S-(2-methylpropanoyl)dihydrolipoyllysine + Thiamin diphosphate (R07600, EC 1.2.4.4). Catalysed by 2-oxoisovalerate dehydrogenase E1 component subunit alpha: BckdhA; 2-oxoisovalerate dehydrogenase E1 component subunit beta: BckdhB.
- Links Thiamin diphosphate + 4-Methyl-2-oxopentanoate and 3-Methyl-1-hydroxybutyl-ThPP. 4-Methyl-2-oxopentanoate + Thiamin diphosphate <=> 3-Methyl-1-hydroxybutyl-ThPP + CO2 (R07601, EC 1.2.4.4). Catalysed by 2-oxoisovalerate dehydrogenase E1 component subunit alpha: BckdhA; 2-oxoisovalerate dehydrogenase E1 component subunit beta: BckdhB.
- Links 3-Methyl-1-hydroxybutyl-ThPP + Enzyme N6-(lipoyl)lysine and Thiamin diphosphate + [Dihydrolipoyllysine-residue (2-methylpropanoyl)transferase] S-(3-methylbutanoyl)dihydrolipoyllysine. 3-Methyl-1-hydroxybutyl-ThPP + Enzyme N6-(lipoyl)lysine <=> [Dihydrolipoyllysine-residue (2-methylpropanoyl)transferase] S-(3-methylbutanoyl)dihydrolipoyllysine + Thiamin diphosphate (R07602, EC 1.2.4.4). Catalysed by 2-oxoisovalerate dehydrogenase E1 component subunit alpha: BckdhA; 2-oxoisovalerate dehydrogenase E1 component subunit beta: BckdhB.
- Links Thiamin diphosphate + (S)-3-Methyl-2-oxopentanoic acid and 2-Methyl-1-hydroxybutyl-ThPP. (S)-3-Methyl-2-oxopentanoic acid + Thiamin diphosphate <=> 2-Methyl-1-hydroxybutyl-ThPP + CO2 (R07603, EC 1.2.4.4). Catalysed by 2-oxoisovalerate dehydrogenase E1 component subunit alpha: BckdhA; 2-oxoisovalerate dehydrogenase E1 component subunit beta: BckdhB.
- Links 2-Methyl-1-hydroxybutyl-ThPP + Enzyme N6-(lipoyl)lysine and Thiamin diphosphate + [Dihydrolipoyllysine-residue (2-methylpropanoyl)transferase] S-(2-methylbutanoyl)dihydrolipoyllysine. 2-Methyl-1-hydroxybutyl-ThPP + Enzyme N6-(lipoyl)lysine <=> [Dihydrolipoyllysine-residue (2-methylpropanoyl)transferase] S-(2-methylbutanoyl)dihydrolipoyllysine + Thiamin diphosphate (R07604, EC 1.2.4.4). Catalysed by 2-oxoisovalerate dehydrogenase E1 component subunit alpha: BckdhA; 2-oxoisovalerate dehydrogenase E1 component subunit beta: BckdhB.
- Thiamin diphosphate + 2-Oxoadipate => 4-Carboxy-1-hydroxybutyryl-ThPP. 2-Oxoadipate + Thiamin diphosphate <=> 4-Carboxy-1-hydroxybutyryl-ThPP + CO2 (R13166, EC 1.2.4.-). Catalysed by 2-oxoadipate dehydrogenase E1 component: 108671297.
- 4-Carboxy-1-hydroxybutyryl-ThPP + Enzyme N6-(lipoyl)lysine <=> [Dihydrolipoyllysine-residue succinyltransferase] S-glutaryldihydrolipoyllysine + Thiamin diphosphate (R13167, EC 1.2.4.-). Catalysed by 2-oxoadipate dehydrogenase E1 component: 108671297.
- [Dihydrolipoyllysine-residue succinyltransferase] S-glutaryldihydrolipoyllysine => Enzyme N6-(dihydrolipoyl)lysine + Glutaryl-CoA. Glutaryl-CoA + Enzyme N6-(dihydrolipoyl)lysine <=> CoA + [Dihydrolipoyllysine-residue succinyltransferase] S-glutaryldihydrolipoyllysine (R02571, EC 2.3.1.61). Catalysed by 2-oxoglutarate dehydrogenase E2 component (dihydrolipoamide succinyltransferase): 108678444.
- [Dihydrolipoyllysine-residue succinyltransferase] S-succinyldihydrolipoyllysine => Succinyl-CoA + Enzyme N6-(dihydrolipoyl)lysine. Succinyl-CoA + Enzyme N6-(dihydrolipoyl)lysine <=> CoA + [Dihydrolipoyllysine-residue succinyltransferase] S-succinyldihydrolipoyllysine (R02570, EC 2.3.1.61). Catalysed by 2-oxoglutarate dehydrogenase E2 component (dihydrolipoamide succinyltransferase): 108678444.
- Lipoyl-AMP => Enzyme N6-(lipoyl)lysine. Lipoyl-AMP + Lipoyl-carrier protein E2 <=> Enzyme N6-(lipoyl)lysine + AMP (R12450). Catalysed by lipoyltransferase 1: Lipt1.

Modules complete in this genome:
- Glycine cleavage system (M00621)
- Pyruvate oxidation, pyruvate => acetyl-CoA (M00307)
- Lipoic acid biosynthesis, eukaryotes, octanoyl-ACP => dihydrolipoyl-H (M00882)
- Lipoic acid biosynthesis, animals and bacteria, octanoyl-ACP => dihydrolipoyl-H => dihydrolipoyl-E2 (M00883)
